2-deoxy-D-ribose 1-phosphate degradation in Halorubrum distributum JCM 9100

Class: Carbohydrate degradation. Proteins placed by automatic annotation (unreviewed entries).

Sub-pathway: D-glyceraldehyde 3-phosphate and acetaldehyde from 2-deoxy-alpha-D-ribose 1-phosphate
Step 2 of 2: deoxyribose-phosphate aldolase (EC 4.1.2.4). Genes: deoC (C465_07378, M0EPW8)
  2-deoxy-D-ribose 5-phosphate = D-glyceraldehyde 3-phosphate + acetaldehyde [RHEA:12821]
